Organism: Citrus sinensis
Source: PlantRegMap
Method: promoter scan with the factor's binding motif, no further support

Genes with the motif in their promoter (359):
orange1.1g000388m.g orange1.1g000407m.g orange1.1g000555m.g orange1.1g000847m.g orange1.1g000878m.g orange1.1g000940m.g orange1.1g001277m.g orange1.1g001512m.g orange1.1g001572m.g orange1.1g002125m.g orange1.1g003301m.g orange1.1g003457m.g orange1.1g003752m.g orange1.1g003819m.g orange1.1g003870m.g orange1.1g004080m.g orange1.1g004456m.g orange1.1g004562m.g orange1.1g004632m.g orange1.1g004805m.g orange1.1g004974m.g orange1.1g005040m.g orange1.1g005183m.g orange1.1g005221m.g orange1.1g005242m.g
orange1.1g005276m.g orange1.1g005422m.g orange1.1g005715m.g orange1.1g005837m.g orange1.1g006213m.g orange1.1g006291m.g orange1.1g006585m.g orange1.1g006633m.g orange1.1g006668m.g orange1.1g006753m.g orange1.1g006865m.g orange1.1g007273m.g orange1.1g007579m.g orange1.1g007766m.g orange1.1g007780m.g orange1.1g007971m.g orange1.1g008150m.g orange1.1g008182m.g orange1.1g008369m.g orange1.1g008371m.g orange1.1g008589m.g orange1.1g008832m.g orange1.1g009127m.g orange1.1g009349m.g orange1.1g009388m.g
orange1.1g009474m.g orange1.1g009624m.g orange1.1g009775m.g orange1.1g010250m.g orange1.1g010579m.g orange1.1g010604m.g orange1.1g010607m.g orange1.1g010609m.g orange1.1g010684m.g orange1.1g010944m.g orange1.1g011102m.g orange1.1g011274m.g orange1.1g011310m.g orange1.1g011438m.g orange1.1g011885m.g orange1.1g012595m.g orange1.1g012637m.g orange1.1g012745m.g orange1.1g012967m.g orange1.1g012993m.g orange1.1g013010m.g orange1.1g013113m.g orange1.1g013326m.g orange1.1g013861m.g orange1.1g014290m.g
orange1.1g014426m.g orange1.1g014436m.g orange1.1g014634m.g orange1.1g014721m.g orange1.1g014769m.g orange1.1g014774m.g orange1.1g014878m.g orange1.1g014977m.g orange1.1g015204m.g orange1.1g015853m.g orange1.1g015884m.g orange1.1g016042m.g orange1.1g016972m.g orange1.1g017180m.g orange1.1g017316m.g orange1.1g017354m.g orange1.1g017587m.g orange1.1g017854m.g orange1.1g017992m.g orange1.1g018222m.g orange1.1g018368m.g orange1.1g018445m.g orange1.1g018868m.g orange1.1g019155m.g orange1.1g019173m.g
orange1.1g019402m.g orange1.1g019545m.g orange1.1g019630m.g orange1.1g019639m.g orange1.1g019761m.g orange1.1g020014m.g orange1.1g020064m.g orange1.1g020253m.g orange1.1g020340m.g orange1.1g020577m.g orange1.1g020781m.g orange1.1g021140m.g orange1.1g021184m.g orange1.1g021190m.g orange1.1g022165m.g orange1.1g022309m.g orange1.1g022328m.g orange1.1g022524m.g orange1.1g022581m.g orange1.1g022711m.g orange1.1g022798m.g orange1.1g022941m.g orange1.1g022963m.g orange1.1g023060m.g orange1.1g023074m.g
orange1.1g023146m.g orange1.1g023233m.g orange1.1g023637m.g orange1.1g024141m.g orange1.1g024207m.g orange1.1g024329m.g orange1.1g024504m.g orange1.1g024679m.g orange1.1g024786m.g orange1.1g024787m.g orange1.1g024915m.g orange1.1g025108m.g orange1.1g025224m.g orange1.1g025383m.g orange1.1g025457m.g orange1.1g025742m.g orange1.1g025770m.g orange1.1g026124m.g orange1.1g026426m.g orange1.1g026429m.g orange1.1g026616m.g orange1.1g026868m.g orange1.1g027236m.g orange1.1g027758m.g orange1.1g027923m.g
orange1.1g028094m.g orange1.1g028343m.g orange1.1g028383m.g orange1.1g029033m.g orange1.1g029437m.g orange1.1g029439m.g orange1.1g029576m.g orange1.1g030029m.g orange1.1g030351m.g orange1.1g030576m.g orange1.1g030632m.g orange1.1g031016m.g orange1.1g031388m.g orange1.1g031462m.g orange1.1g031523m.g orange1.1g031701m.g orange1.1g031804m.g orange1.1g031811m.g orange1.1g032005m.g orange1.1g032114m.g orange1.1g032371m.g orange1.1g032413m.g orange1.1g032422m.g orange1.1g032481m.g orange1.1g032494m.g
orange1.1g033086m.g orange1.1g033116m.g orange1.1g033200m.g orange1.1g033212m.g orange1.1g033342m.g orange1.1g033513m.g orange1.1g033786m.g orange1.1g033819m.g orange1.1g033873m.g orange1.1g034081m.g orange1.1g034205m.g orange1.1g034381m.g orange1.1g034750m.g orange1.1g034788m.g orange1.1g034800m.g orange1.1g034820m.g orange1.1g034824m.g orange1.1g034847m.g orange1.1g034874m.g orange1.1g034960m.g orange1.1g035082m.g orange1.1g035258m.g orange1.1g035614m.g orange1.1g035773m.g orange1.1g035850m.g
orange1.1g035895m.g orange1.1g035989m.g orange1.1g036031m.g orange1.1g036136m.g orange1.1g036252m.g orange1.1g036289m.g orange1.1g036422m.g orange1.1g036470m.g orange1.1g036522m.g orange1.1g036694m.g orange1.1g037067m.g orange1.1g037108m.g orange1.1g037162m.g orange1.1g037296m.g orange1.1g037320m.g orange1.1g037432m.g orange1.1g037441m.g orange1.1g037542m.g orange1.1g037565m.g orange1.1g037620m.g orange1.1g037647m.g orange1.1g037703m.g orange1.1g037723m.g orange1.1g037770m.g orange1.1g037882m.g
orange1.1g037916m.g orange1.1g037982m.g orange1.1g038034m.g orange1.1g038121m.g orange1.1g038203m.g orange1.1g038259m.g orange1.1g038414m.g orange1.1g038544m.g orange1.1g038588m.g orange1.1g038696m.g orange1.1g038722m.g orange1.1g038767m.g orange1.1g038796m.g orange1.1g038918m.g orange1.1g038921m.g orange1.1g039003m.g orange1.1g039029m.g orange1.1g039177m.g orange1.1g039405m.g orange1.1g039516m.g orange1.1g039524m.g orange1.1g039615m.g orange1.1g039645m.g orange1.1g039692m.g orange1.1g039754m.g
orange1.1g039875m.g orange1.1g040013m.g orange1.1g040145m.g orange1.1g040154m.g orange1.1g040191m.g orange1.1g040362m.g orange1.1g040389m.g orange1.1g040412m.g orange1.1g040443m.g orange1.1g040541m.g orange1.1g040629m.g orange1.1g040668m.g orange1.1g040693m.g orange1.1g040729m.g orange1.1g040874m.g orange1.1g040997m.g orange1.1g041014m.g orange1.1g041046m.g orange1.1g041048m.g orange1.1g041341m.g orange1.1g041395m.g orange1.1g041513m.g orange1.1g041542m.g orange1.1g041561m.g orange1.1g041571m.g
orange1.1g041668m.g orange1.1g042026m.g orange1.1g042191m.g orange1.1g042424m.g orange1.1g042439m.g orange1.1g042453m.g orange1.1g042525m.g orange1.1g042621m.g orange1.1g042834m.g orange1.1g042920m.g orange1.1g042947m.g orange1.1g043002m.g orange1.1g043030m.g orange1.1g043069m.g orange1.1g043071m.g orange1.1g043224m.g orange1.1g043333m.g orange1.1g043374m.g orange1.1g043447m.g orange1.1g043578m.g orange1.1g043762m.g orange1.1g043946m.g orange1.1g043977m.g orange1.1g043988m.g orange1.1g044007m.g
orange1.1g044037m.g orange1.1g044382m.g orange1.1g044384m.g orange1.1g044438m.g orange1.1g044516m.g orange1.1g044607m.g orange1.1g044608m.g orange1.1g044765m.g orange1.1g044792m.g orange1.1g044827m.g orange1.1g044879m.g orange1.1g044947m.g orange1.1g044963m.g orange1.1g045169m.g orange1.1g045175m.g orange1.1g045186m.g orange1.1g045222m.g orange1.1g045237m.g orange1.1g045347m.g orange1.1g045474m.g orange1.1g045611m.g orange1.1g045644m.g orange1.1g045687m.g orange1.1g045767m.g orange1.1g045836m.g
orange1.1g045842m.g orange1.1g045963m.g orange1.1g046054m.g orange1.1g046237m.g orange1.1g046414m.g orange1.1g046446m.g orange1.1g046487m.g orange1.1g046562m.g orange1.1g046594m.g orange1.1g046635m.g orange1.1g046665m.g orange1.1g046678m.g orange1.1g046741m.g orange1.1g046982m.g orange1.1g047060m.g orange1.1g047286m.g orange1.1g047316m.g orange1.1g047403m.g orange1.1g047560m.g orange1.1g047620m.g orange1.1g047795m.g orange1.1g047834m.g orange1.1g047876m.g orange1.1g047919m.g orange1.1g047992m.g
orange1.1g048050m.g orange1.1g048098m.g orange1.1g048179m.g orange1.1g048261m.g orange1.1g048284m.g orange1.1g048397m.g orange1.1g048435m.g orange1.1g048630m.g orange1.1g048762m.g

Regulon: orange1.1g013528m.g targets
